Measles - Pteropus vampyrus (large flying fox)
KEGG pathway pvp05162
Organism: Pteropus vampyrus (large flying fox) (Eukaryotes > Animals > Mammals > Chiroptera)
Genes are placed on KEGG's reference pathway by orthology. The organism may not use every step.
Class: Human Diseases > Infectious disease: viral

Measles virus (MV) is highly contagious virus that leads infant death worldwide. Humans are the unique natural reservoir for this virus. MV infection is characterized by virus-induced immune suppression that can lead to increased susceptibility to secondary bacterial and viral infections. The P, V and C proteins act as virulence factors to suppress innate immune response in host by inhibiting signaling for both type I IFN induction and JAK/STAT-mediated interferon-stimulated gene (ISG) induction. Moreover,  H protein expressed on viral particles and binding to SLAM or CD46,  as well as N protein liberated from infected cells and interacting with Fc-gamma R, causes an inhibition of IL-12 synthesis in dendritic cells. IL-12 is a key cytokine inducing cellular immune responses to protect host from the harm caused by pathogenic infections.

Interactions and regulation (reference wiring, genes placed by orthology)
* Key: -> activation, -| inhibition, => induced expression, =| repressed expression, --- binding, -+- dissociation, ..> indirect effect, -/- lost interaction, ... state change.
* 105309267 [CD46] group (105309267 [CD46], 111733966 [CD46], 105300309 [CD46], 105309749 [CD46], 105309956 [CD46]) --- MSN
* RIGI -> MAVS
* MAVS -> TRAF3; CHUK/IKBKB/IKBKG
* TRAF3 -> the complex of IKBKE + TBK1
* the complex of IKBKE + TBK1 -> IRF3 (phosphorylation)
* IRF3 => 105298437 [IFNA] group (105298437 [IFNA], 105309143 [IFNA], 105309144 [IFNA], 105309148 [IFNA]); IFNB1
* CHUK/IKBKB/IKBKG -> NFKBIB/NFKBIA
* IFIH1 -> MAVS
* NFKB1/RELA => 105298437 [IFNA] group; IFNB1
* TLR2/TLR4 -> MYD88
* MYD88 -> IRAK1/IRAK4/105310642 [IRAK1]
* IRAK1/IRAK4/105310642 [IRAK1] -> TRAF6
* TRAF6 -> the complex of MAP3K7 + TAB2
* the complex of MAP3K7 + TAB2 -> CHUK/IKBKB/IKBKG (phosphorylation)
* the complex of MAP3K7 + TAB2 -> MAPK8/MAPK10/MAPK9 (indirect effect)
* MAPK8/MAPK10/MAPK9 -> JUN/FOS
* JUN/FOS => IL1A/IL1B; IL6; IL12A/IL12B
* TLR7 -> MYD88
* IRAK1/IRAK4/105310642 [IRAK1] -> IRF7
* IRF7 => 105298437 [IFNA] group; IFNB1
* IFNB1 group (IFNB1, 105298437 [IFNA], 105309143 [IFNA], 105309144 [IFNA], 105309148 [IFNA]) -> IFNAR1/IFNAR2
* IFNAR1/IFNAR2 --- JAK1/TYK2
* JAK1/TYK2 -> STAT1/STAT2 (phosphorylation)
* STAT1/STAT2 --- IRF9
* IRF9 => OAS2/105289237 [OAS]; ADAR; MX1/MX2; EIF2AK1 group (EIF2AK1, EIF2AK2, EIF2AK3, EIF2AK4)
* RACK1 --- IFNAR1/IFNAR2; STAT1/STAT2
* TNFAIP3 -| TRAF6
* NFKB1/RELA => IL1A/IL1B; IL6; IL12A/IL12B
* EIF2AK1 group phosphorylates EIF2S1
* FASLG -> FAS
* FAS -> FADD
* FADD -> CASP8
* CASP8 -> CASP3; BID
* BID -> BAX; 111728746 [BAK]/105301000 [BAK]
* RCHY1 -| TP53 (ubiquitination)
* TP73 => BBC3
* TRADD -> FADD
* BAD -| BCL2; BCL2L1
* BCL2 -| BAX; 111728746 [BAK]/105301000 [BAK]
* 105293163 [CYC] -> CASP9
* CASP9 -> CASP3
* APAF1 -> CASP9
* CDKN1B -| the complex of CCND2 group (CCND2, CCND3, CCNE2, 105307128 [CCND1]) + CDK4/CDK6/CDK2
* IL2 -> IL2RA/IL2RB/IL2RG
* IL2RA/IL2RB/IL2RG --- JAK1/JAK3
* JAK1/JAK3 -> STAT3/105306335 [STAT5A]/105306336 [STAT5B] (phosphorylation)
* CD28 -> PIK3R2 group (PIK3R2, PIK3R1, PIK3CD, PIK3CA, PIK3CB, 105297140 [PIK3R1_2_3]) (indirect effect)
* PIK3R2 group -> Phosphatidylinositol-3,4,5-trisphosphate
* Phosphatidylinositol-3,4,5-trisphosphate -> AKT1/AKT3/105300159 [AKT]
* AKT1/AKT3/105300159 [AKT] -| GSK3B (phosphorylation)
* CBLB -| PIK3R2 group (ubiquitination)
* SLAMF1 -| IL12A/IL12B (repression)
* 105303406 [FCGR2B] -| IL12A/IL12B (repression)

Genes
* 105309267: membrane cofactor protein-like [K04007]
* 111733966: membrane cofactor protein-like [K04007]
* 105300309: membrane cofactor protein-like [K04007]
* 105309749: membrane cofactor protein-like isoform X1 [K04007]
* 105309956: membrane cofactor protein-like [K04007]
* MSN (105307771): moesin [K05763]
* SLAMF1 (105300701): signaling lymphocytic activation molecule isoform X1 [K06536]
* CD209 (105307726): LOW QUALITY PROTEIN: CD209 antigen [K06563]
* 105307727: CD209 antigen-like protein C [K06563]
* RIGI (105306475): probable ATP-dependent RNA helicase DDX58 [K12646; EC 5.6.2.6]
* IFIH1 (105291001): interferon-induced helicase C domain-containing protein 1 isoform X1 [K12647; EC 5.6.2.6]
* MAVS (105298539): mitochondrial antiviral-signaling protein [K12648]
* TRAF3 (105299274): TNF receptor-associated factor 3 isoform X1 [K03174]
* IKBKE (105300734): LOW QUALITY PROTEIN: inhibitor of nuclear factor kappa-B kinase subunit epsilon [K07211; EC 2.7.11.10]
* TBK1 (105301118): serine/threonine-protein kinase TBK1 isoform X1 [K05410; EC 2.7.11.10]
* IRF3 (105301733): interferon regulatory factor 3 [K05411]
* CHUK (105304619): inhibitor of nuclear factor kappa-B kinase subunit alpha isoform X1 [K04467; EC 2.7.11.10]
* IKBKB (105301022): inhibitor of nuclear factor kappa-B kinase subunit beta [K07209; EC 2.7.11.10]
* IKBKG (105302532): NF-kappa-B essential modulator [K07210]
* NFKBIB (105300180): NF-kappa-B inhibitor beta [K02581]
* NFKBIA (105303182): NF-kappa-B inhibitor alpha [K04734]
* NFKB1 (105293029): nuclear factor NF-kappa-B p105 subunit isoform X1 [K02580]
* RELA (105297999): transcription factor p65 [K04735]
* TLR7 (105293980): toll-like receptor 7 [K05404]
* MYD88 (105295639): myeloid differentiation primary response protein MyD88 [K04729]
* 105310642: interleukin-1 receptor-associated kinase 1-like [K04730; EC 2.7.11.1]
* IRAK1 (105302526): interleukin-1 receptor-associated kinase 1 isoform X1 [K04730; EC 2.7.11.1]
* IRAK4 (105297485): interleukin-1 receptor-associated kinase 4 isoform X1 [K04733; EC 2.7.11.1]
* IRF7 (105305954): interferon regulatory factor 7 [K09447]
* 105298437: interferon alpha [K05414]
* 105309143: interferon alpha [K05414]
* 105309144: interferon alpha [K05414]
* 105309148: interferon alpha [K05414]
* IFNB1 (105309141): interferon beta [K05415]
* TLR2 (105291526): toll-like receptor 2 [K10159]
* TLR4 (105292652): toll-like receptor 4 [K10160]
* TRAF6 (105290063): TNF receptor-associated factor 6 [K03175; EC 2.3.2.27]
* CSNK2A2 (105305378): casein kinase II subunit alpha' [K03097; EC 2.7.11.1]
* CSNK2A1 (105305487): casein kinase II subunit alpha [K03097; EC 2.7.11.1]
* CSNK2B (105305340): casein kinase II subunit beta [K03115]
* TNFAIP3 (105289467): tumor necrosis factor alpha-induced protein 3 [K11859; EC 3.4.19.12]
* MAP3K7 (105297002): mitogen-activated protein kinase kinase kinase 7 [K04427; EC 2.7.11.25]
* TAB2 (105289440): TGF-beta-activated kinase 1 and MAP3K7-binding protein 2 isoform X1 [K04404]
* MAPK8 (105288933): mitogen-activated protein kinase 8 isoform X1 [K04440; EC 2.7.11.24]
* MAPK10 (105289628): mitogen-activated protein kinase 10 [K04440; EC 2.7.11.24]
* MAPK9 (105299978): mitogen-activated protein kinase 9 isoform X1 [K04440; EC 2.7.11.24]
* JUN (105303436): transcription factor AP-1 [K04448]
* FOS (105299213): proto-oncogene c-Fos [K04379]
* IL1A (105303981): interleukin-1 alpha [K04383]
* IL1B (105303982): interleukin-1 beta [K04519]
* IL6 (105293152): interleukin-6 isoform X2 [K05405]
* IL12A (105305876): interleukin-12 subunit alpha [K05406]
* IL12B (105289903): interleukin-12 subunit beta [K05425]
* IFNAR1 (105295861): interferon alpha/beta receptor 1 [K05130]
* IFNAR2 (105301255): interferon alpha/beta receptor 2 isoform X1 [K05131]
* RACK1 (105293480): receptor of activated protein C kinase 1 [K14753]
* JAK1 (105298360): tyrosine-protein kinase JAK1 isoform X1 [K11217; EC 2.7.10.2]
* TYK2 (105305596): non-receptor tyrosine-protein kinase TYK2 isoform X1 [K11219; EC 2.7.10.2]
* STAT1 (105289309): signal transducer and activator of transcription 1-alpha/beta [K11220]
* STAT2 (105302576): signal transducer and activator of transcription 2 isoform X2 [K11221]
* IRF9 (105309384): interferon regulatory factor 9 isoform X1 [K04693]
* 105289237: 2'-5'-oligoadenylate synthase 1-like [K14216; EC 2.7.7.84]
* OAS2 (105289390): LOW QUALITY PROTEIN: 2'-5'-oligoadenylate synthase 2 [K14216; EC 2.7.7.84]
* ADAR (105296385): double-stranded RNA-specific adenosine deaminase isoform X1 [K12968; EC 3.5.4.37]
* MX1 (105300586): interferon-induced GTP-binding protein Mx1 [K14754]
* MX2 (105300587): interferon-induced GTP-binding protein Mx2 [K14754]
* EIF2AK1 (105294625): eukaryotic translation initiation factor 2-alpha kinase 1 [K16194; EC 2.7.11.1]
* EIF2AK2 (105292967): interferon-induced, double-stranded RNA-activated protein kinase [K16195; EC 2.7.11.1]
* EIF2AK3 (105302307): eukaryotic translation initiation factor 2-alpha kinase 3 isoform X1 [K08860; EC 2.7.11.1]
* EIF2AK4 (105288779): eIF-2-alpha kinase GCN2 [K16196; EC 2.7.11.1]
* RAB9A (105293984): ras-related protein Rab-9A [K07899]
* RAB9B (105309013): ras-related protein Rab-9B [K07900]
* 105305304: heat shock 70 kDa protein 1-like [K03283]
* HSPA8 (105307477): heat shock cognate 71 kDa protein [K03283]
* EIF3H (105292232): eukaryotic translation initiation factor 3 subunit H isoform X2 [K03247]
* EIF2S1 (105308244): eukaryotic translation initiation factor 2 subunit 1 [K03237]
* RCHY1 (105292351): RING finger and CHY zinc finger domain-containing protein 1 isoform X2 [K10144; EC 2.3.2.27]
* TP53 (105291226): cellular tumor antigen p53 isoform X1 [K04451]
* TP73 (105299201): tumor protein p73 [K10148]
* BBC3 (105297315): bcl-2-binding component 3 [K10132]
* FASLG (105299797): tumor necrosis factor ligand superfamily member 6 [K04389]
* FAS (105293104): tumor necrosis factor receptor superfamily member 6 isoform X5 [K04390]
* TRADD (105305700): tumor necrosis factor receptor type 1-associated DEATH domain protein [K03171]
* FADD (105307475): FAS-associated death domain protein [K02373]
* CASP8 (105298127): caspase-8 [K04398; EC 3.4.22.61]
* BID (105297238): BH3-interacting domain death agonist isoform X2 [K04726]
* BAX (105301762): apoptosis regulator BAX isoform X1 [K02159]
* 111728746: bcl-2 homologous antagonist/killer-like [K14021]
* 105301000: bcl-2 homologous antagonist/killer [K14021]
* BCL2 (105292717): apoptosis regulator Bcl-2 isoform X2 [K02161]
* BCL2L1 (105305503): bcl-2-like protein 1 isoform X1 [K04570]
* BAD (105297848): bcl2-associated agonist of cell death [K02158]
* 105293163: cytochrome c [K08738]
* APAF1 (105288270): apoptotic protease-activating factor 1 [K02084]
* CASP9 (105294412): caspase-9 [K04399; EC 3.4.22.62]
* CASP3 (105294710): caspase-3 [K02187; EC 3.4.22.56]
* CDKN1B (105302792): cyclin-dependent kinase inhibitor 1B [K06624]
* 105307128: G1/S-specific cyclin-D1 [K04503]
* CCND2 (105293261): G1/S-specific cyclin-D2 [K10151]
* CCND3 (105288434): G1/S-specific cyclin-D3 [K10152]
* CCNE2 (105308799): G1/S-specific cyclin-E2 isoform X1 [K06626]
* CDK4 (105307393): cyclin-dependent kinase 4 isoform X2 [K02089; EC 2.7.11.22]
* CDK6 (105294446): cyclin-dependent kinase 6 isoform X1 [K02091; EC 2.7.11.22]
* CDK2 (105302600): cyclin-dependent kinase 2 isoform X1 [K02206; EC 2.7.11.22]
* CD3D (105310192): T-cell surface glycoprotein CD3 delta chain [K06450]
* CD3E (105309263): T-cell surface glycoprotein CD3 epsilon chain [K06451]
* CD3G (105310193): T-cell surface glycoprotein CD3 gamma chain [K06452]
* CD28 (105298423): T-cell-specific surface glycoprotein CD28 isoform X1 [K06470]
* IL2 (105302208): interleukin-2 [K05429]
* IL2RA (105307737): interleukin-2 receptor subunit alpha [K05068]
* IL2RB (105311493): interleukin-2 receptor subunit beta isoform X1 [K05069]
* IL2RG (105299605): cytokine receptor common subunit gamma [K05070]
* PIK3R2 (105296605): phosphatidylinositol 3-kinase regulatory subunit beta [K02649]
* 105297140: phosphatidylinositol 3-kinase regulatory subunit gamma isoform X1 [K02649]
* PIK3R1 (105299371): phosphatidylinositol 3-kinase regulatory subunit alpha isoform X3 [K02649]
* PIK3CD (105307215): phosphatidylinositol 4,5-bisphosphate 3-kinase catalytic subunit delta isoform isoform X1 [K00922; EC 2.7.1.153]
* PIK3CA (105307575): phosphatidylinositol 4,5-bisphosphate 3-kinase catalytic subunit alpha isoform [K00922; EC 2.7.1.153]
* PIK3CB (105308956): phosphatidylinositol 4,5-bisphosphate 3-kinase catalytic subunit beta isoform isoform X2 [K00922; EC 2.7.1.153]
* CBLB (105309876): E3 ubiquitin-protein ligase CBL-B isoform X1 [K22517; EC 2.3.2.27]
* AKT1 (105303899): RAC-alpha serine/threonine-protein kinase [K04456; EC 2.7.11.1]
* 105300159: RAC-beta serine/threonine-protein kinase isoform X2 [K04456; EC 2.7.11.1]
* AKT3 (105298702): RAC-gamma serine/threonine-protein kinase isoform X1 [K04456; EC 2.7.11.1]
* GSK3B (105301304): glycogen synthase kinase-3 beta isoform X1 [K03083; EC 2.7.11.26]
* JAK3 (105296612): tyrosine-protein kinase JAK3 [K11218; EC 2.7.10.2]
* STAT3 (105306294): signal transducer and activator of transcription 3 isoform X1 [K04692]
* 105306335: signal transducer and activator of transcription 5A-like [K11223]
* 105306336: signal transducer and activator of transcription 5B [K11224]
* 105303406: low affinity immunoglobulin gamma Fc region receptor II-b-like isoform X1 [K12560]

Compounds on the reference map, across all species
Phosphatidylinositol-3,4,5-trisphosphate

Related pathways
* Cell cycle; p53 signaling pathway; Ubiquitin mediated proteolysis; Apoptosis; Toll-like receptor signaling pathway; RIG-I-like receptor signaling pathway; JAK-STAT signaling pathway; Th1 and Th2 cell differentiation; T cell receptor signaling pathway
